Organism: Rattus norvegicus (translated from human by orthology)
Modification: cleavage

Substrates and sites (the sources may list a subunit or partner of the modifying enzyme):
Hgf: Arg425 [SIGNOR; PMID 12372819]; Arg495 [SIGNOR; PMID 12372819]

Enzyme: Klkb1